Organism: Physcomitrium patens
Source: MapMan bin assignment (PLAZA 5.0)

Genes assigned to this bin (3):
- Pp3c7_18290
- Pp3c11_9420
- Pp3c11_9380

MapMan bin: Lipid metabolism > glycerolipid biosynthesis > phosphatidylglycerol > phosphatidylglycerophosphate synthase (PGPS)
Identifier: 5.2.7.2
Parent bin: Lipid metabolism > glycerolipid biosynthesis > phosphatidylglycerol
